Organism: Trabulsiella guamensis ATCC 49490
Category: Metabolite Pathway / Metabolic
Propagated by homology from SMP0002085

## Description
(S)-lactaldehyde is derived from degradation of L-fucose and rhamnose. (S)-lactaldehyde is converted to lactic acid by lactaldehyde dehydrogenase with NAD as cofactor. L-lactate dehydrogenase dehydrogenates lactic acid to pyruvic acid for the pathway of glycolysis and pyruvate dehydrogenase.

## Compounds and other labels in the diagram
(S)-lactaldehyde; Hydrogen Ion; L-Lactic acid; NAD; NADH; oxidized electron acceptor; Pyruvic acid; reduced electron acceptor; Rhamnose; Water

Pathway: L-Lactaldehyde Degradation (Aerobic) (SMP0360031)